Organism: Silvibacterium bohemicum. Proteins placed by automatic annotation (unreviewed entries).

Sub-pathway: D-alanine from L-alanine
Step 1 of 1: alanine racemase (EC 5.1.1.1). Genes: HNQ77_003705 (A0A841K655)
  L-alanine = D-alanine [RHEA:20249]

Pathway: D-alanine biosynthesis (amino-acid biosynthesis) in Silvibacterium bohemicum.
